Phosphatidylcholine biosynthesis in Hanseniaspora opuntiae

Class: Phospholipid metabolism. Proteins placed by automatic annotation (unreviewed entries).

Member: phosphatidyl-N-methylethanolamine N-methyltransferase (EC 2.1.1.71). Genes: AWRI3578_g894 (A0A1E5RRV3)
  a 1,2-diacyl-sn-glycero-3-phospho-N,N-dimethylethanolamine + S-adenosyl-L-methionine = a 1,2-diacyl-sn-glycero-3-phosphocholine + S-adenosyl-L-homocysteine + H(+) [RHEA:32739]
  a 1,2-diacyl-sn-glycero-3-phospho-N-methylethanolamine + S-adenosyl-L-methionine = a 1,2-diacyl-sn-glycero-3-phospho-N,N-dimethylethanolamine + S-adenosyl-L-homocysteine + H(+) [RHEA:32735]
